miR-191-5p (seed AACGGAA)
Monodelphis domestica, TargetScanHuman 8.0

Members: mdo-miR-191-5p CAACGGAAUCCCAAAAGCAGCU

Method: default predictions from seed matches in 3' UTRs; a lower score predicts stronger repression; sites lie in this species' sequence aligned to the human 3' UTR, and genes are matched by the human symbol

Cumulative weighted context++ score -0.4 or lower (10):
- AMFR (autocrine motility factor receptor)
- DLX1 (distal-less homeobox 1)
- EMX2 (empty spiracles homeobox 2)
- GLYR1 (glyoxylate reductase 1 homolog)
- MAPRE3 (microtubule associated protein RP/EB family member 3)
- NEURL4 (neuralized E3 ubiquitin protein ligase 4)
- SALL1 (spalt like transcription factor 1)
- SATB1 (SATB homeobox 1)
- SRGAP2 (SLIT-ROBO Rho GTPase activating protein 2)
- TMOD2 (tropomodulin 2)

Score from -0.4 to -0.2 (18):
- AP1G1 (adaptor related protein complex 1 subunit gamma 1)
- RCC2 (regulator of chromosome condensation 2)
- GAP43 (growth associated protein 43)
- SATB2 (SATB homeobox 2)
- CASK (calcium/calmodulin dependent serine protein kinase)
- SHANK3 (SH3 and multiple ankyrin repeat domains 3)
- ZNF362 (zinc finger protein 362)
- TCF7L2 (transcription factor 7 like 2)
- BDNF (brain derived neurotrophic factor)
- LRRC8A (leucine rich repeat containing 8 VRAC subunit A)
- NRCAM (neuronal cell adhesion molecule)
- RFX3 (regulatory factor X3)
- SOX4 (SRY-box transcription factor 4)
- BNC2 (basonuclin zinc finger protein 2)
- AJAP1 (adherens junctions associated protein 1)
- AMMECR1 (AMMECR nuclear protein 1)
- MEIS2 (Meis homeobox 2)
- HIP1 (huntingtin interacting protein 1)

Score weaker than -0.2, or not scored (9):
NFIC, TJP1, PLXNA4, FUBP3, MAPRE2, VEZF1, WSB1, AMMECR1L, NFIA
